EMBL GEMs Arenibacter algicola SMS7: Other Amino Acid Metabolism
Organism: Arenibacter algicola SMS7
3 reactions and 3 genes.
The model file names no subsystems; reactions are grouped by the subsystem or pathway that their identifiers have in BiGG, VMH, KEGG or MetaCyc, so a group may be only a fragment of its pathway.

1. Choline dehydrogenase, EC 1.1.1.1
   Choline + NAD+ → Betaine aldehyde + H+ + NADH  (cytosol)
   Genes: WP_093978262.1

2. D amino acid oxidase, EC 1.4.3.3
   D-Alanine + H2O + O2 → Hydrogen peroxide + Ammonium + Pyruvate  (cytosol)
   Genes: WP_093978287.1

3. G glutamyltransferase, EC 2.3.2.2
   L-Alanine + Reduced glutathione → Cys-Gly + 5 L Glutamyl L alanine  (cytosol)
   Genes: WP_093980116.1

Genes: WP_093978262.1, WP_093978287.1, WP_093980116.1